Photosynthesis > calvin cycle > glyceraldehyde 3-phosphate dehydrogenase
Carica papaya, MapMan bin assignment (PLAZA 5.0)

Identifier: 1.2.3
Parent bin: Photosynthesis > calvin cycle

Genes assigned to this bin (2):
- Cpa.g.sc70.33
- Cpa.g.sc26.159
